One subsystem of EMBL GEMs Thermotoga profunda AZM34c06, a genome-scale metabolic model of Thermotoga profunda AZM34c06: 3 reactions and 4 genes.
The model file names no subsystems; reactions are grouped by the subsystem or pathway that their identifiers have in BiGG, VMH, KEGG or MetaCyc, so a group may be only a fragment of its pathway.

- 2 Undecaprenyl-diphospho-N-acetylmuramoyl-(N-acetylglucosamine)-L-ala-D-glu-meso-2,6-diaminopimeloyl-D-ala-D-ala [cytosol] → 2 H+ [cytosol] + 2 Undecaprenyl diphosphate [cytosol] + Two linked disacharide pentapeptide murein units (uncrosslinked, middle of chain) [periplasm]. Murein polymerizing transglycosylase, encoded by WP_041082192.1 or WP_041083617.1 or (WP_041081492.1 and WP_041083617.1).
- Two linked disacharide pentapeptide murein units (uncrosslinked, middle of chain) → D-Alanyl-D-alanine + Two disacharide linked murein units, pentapeptide corsslinked tripeptide (A2pm->A2pm) (middle of chain) in the periplasm. Murein crosslinking transpeptidase 1B:(A2pm->A2pm) (periplasm), encoded by WP_041083617.1 or WP_052465246.1.
- H2O + Two disacharide linked murein units, pentapeptide corsslinked tripeptide (A2pm->A2pm) (middle of chain) → D-Alanyl-D-alanine + Two disacharide linked murein units, tripeptide crosslinked tripeptide (A2pm->A2pm) (middle of chain) in the periplasm. Murein L,D-carboxypeptidase (murein5px3p) (periplasm) (EC 3.4.17.13), no gene assigned.

Genes: WP_041083617.1, WP_052465246.1, WP_041082192.1, WP_041081492.1

Subsystem: Murein Biosynthesis